MapMan bin: Protein biosynthesis > aminoacyl-tRNA synthetase activities > serine-tRNA ligase
Species: Punica granatum
Database: MapMan bin assignment (PLAZA 5.0)
Identifier: 17.2.18
Parent bin: Protein biosynthesis > aminoacyl-tRNA synthetase activities

Genes assigned to this bin (2):
- PGR031G2902
- PGR044G2367
